A KEGG organism pathway
Organism: Alistipes ihumii (Prokaryotes > Bacteria > Bacteroidota > Alistipes)
The steps and any description are KEGG's general ones. This genome's genes are matched to them by orthology.

[Reactions]
- 4-Phospho-D-erythronate <=> 2-Oxo-3-hydroxy-4-phosphobutanoate. 4-Phospho-D-erythronate + NAD+ <=> 2-Oxo-3-hydroxy-4-phosphobutanoate + NADH + H+ (R04210, EC 1.1.1.290). Catalysed by erythronate-4-phosphate dehydrogenase: NQ491_10155.
- 2-Oxo-3-hydroxy-4-phosphobutanoate <=> O-Phospho-4-hydroxy-L-threonine. O-Phospho-4-hydroxy-L-threonine + 2-Oxoglutarate <=> 2-Oxo-3-hydroxy-4-phosphobutanoate + L-Glutamate (R05085, EC 2.6.1.52). Catalysed by phosphoserine aminotransferase: serC (NQ491_02310).
- 3-Amino-2-oxopropyl phosphate => Pyridoxine phosphate. 3-Amino-2-oxopropyl phosphate + 1-Deoxy-D-xylulose 5-phosphate <=> Pyridoxine phosphate + Orthophosphate + 2 H2O (R05838, EC 2.6.99.2). Catalysed by pyridoxine 5-phosphate synthase: NQ491_01625.
- O-Phospho-4-hydroxy-L-threonine => 4-Hydroxy-L-threonine. O-Phospho-4-hydroxy-L-threonine + H2O <=> 4-Hydroxy-L-threonine + Orthophosphate (R05086, EC 4.2.3.1). Catalysed by threonine synthase: thrC (NQ491_01055).

The pathway described above: Vitamin B6 metabolism - Alistipes ihumii
KEGG pathway aiu00750
Class: Metabolism > Metabolism of cofactors and vitamins
